Multi-process regulation > Rop-GTPase regulatory system > RopGEF guanine nucleotide exchange factor activities
Secale cereale, MapMan bin assignment (PLAZA 5.0)

Identifier: 27.4.3
Parent bin: Multi-process regulation > Rop-GTPase regulatory system
Child terms with annotated genes: Multi-process regulation > Rop-GTPase regulatory system > RopGEF guanine nucleotide exchange factor activities > exchange factor (PRONE) (15); Multi-process regulation > Rop-GTPase regulatory system > RopGEF guanine nucleotide exchange factor activities > exchange factor (DHR2) (2); Multi-process regulation > Rop-GTPase regulatory system > RopGEF guanine nucleotide exchange factor activities > exchange factor (SWAP70) (3)

Multi-process regulation > Rop-GTPase regulatory system > RopGEF guanine nucleotide exchange factor activities > exchange factor (PRONE) (15):
- GWHGASIY016472
- GWHGASIY001556
- GWHGASIY032783
- GWHGASIY032895
- GWHGASIY031918
- GWHGASIY032896
- GWHGASIY004974
- GWHGASIY027638
- GWHGASIY003702
- GWHGASIY004979
- GWHGASIY016022
- GWHGASIY016649
- GWHGASIY016468
- GWHGASIY010323
- GWHGASIY002722

Multi-process regulation > Rop-GTPase regulatory system > RopGEF guanine nucleotide exchange factor activities > exchange factor (DHR2) (2):
GWHGASIY020010, GWHGASIY029060

Multi-process regulation > Rop-GTPase regulatory system > RopGEF guanine nucleotide exchange factor activities > exchange factor (SWAP70) (3):
- GWHGASIY002899
- GWHGASIY017983
- GWHGASIY017986
